Mycolic acid biosynthesis - Chryseobacterium cucumeris
KEGG pathway ccuc00074
Organism: Chryseobacterium cucumeris (Prokaryotes > Bacteria > Bacteroidota > Chryseobacterium)
Genes are placed on KEGG's reference pathway by orthology. The organism may not use every step.
Only part of this genome's gene assignments is listed here.
Class: Metabolism > Lipid metabolism

## Reactions
Malonyl-CoA + Acyl-carrier protein => Malonyl-[acyl-carrier protein]. Malonyl-CoA + Acyl-carrier protein <=> CoA + Malonyl-[acyl-carrier protein] (R01626, EC 2.3.1.39). Catalysed by [acyl-carrier-protein] S-malonyltransferase: fabD (JNG87_03160).
